Polypeptide chain elongation in Micromonospora echinofusca

Class: Protein biosynthesis. Proteins placed by automatic annotation (unreviewed entries).

Other members. Genes: efp (GA0070610_3497, A0A1C5GBW5)
